# RNA processing > organelle machinery > pre-mRNA splicing > plastidial RNA splicing > group-II intron splicing > maturase (MatK)

Organism: Lupinus albus
Source: MapMan bin assignment (PLAZA 5.0)

Genes assigned to this bin (1):
- Lalb_Chr07g0191541

Identifier: 16.11.4.1.1.1
Parent bin: RNA processing > organelle machinery > pre-mRNA splicing > plastidial RNA splicing > group-II intron splicing
